Pathway: Biosynthesis of unsaturated fatty acids - Procambarus clarkii (red swamp crayfish)
KEGG pathway pcla01040
Organism: Procambarus clarkii (red swamp crayfish) (Eukaryotes > Animals > other Arthropods > Crustaceans)
Projected from a reference pathway through KEGG orthologs, so not all of it need apply to this organism.
Class: Metabolism > Lipid metabolism

beta-Oxidation, peroxisome, VLCFA (module M00861, complete in this genome):
1) (6Z,9Z,12Z,15Z,18Z,21Z)-Tetracosahexaenoyl-CoA => (2E,6Z,9Z,12Z,15Z,18Z,21Z)-Tetracosaheptaenoyl-CoA. (6Z,9Z,12Z,15Z,18Z,21Z)-Tetracosahexaenoyl-CoA + Oxygen <=> (2E,6Z,9Z,12Z,15Z,18Z,21Z)-Tetracosaheptaenoyl-CoA + Hydrogen peroxide (R07934, EC 1.3.3.6). Catalysed by acyl-CoA oxidase: 123757282, 123768430, 123769769.
2) (2E,6Z,9Z,12Z,15Z,18Z,21Z)-Tetracosaheptaenoyl-CoA => (3R,6Z,9Z,12Z,15Z,18Z,21Z)-3-Hydroxytetracosahexaenoyl-CoA. (3R,6Z,9Z,12Z,15Z,18Z,21Z)-3-Hydroxytetracosahexaenoyl-CoA <=> (2E,6Z,9Z,12Z,15Z,18Z,21Z)-Tetracosaheptaenoyl-CoA + H2O (R07935, EC 4.2.1.119). Catalysed by (3R)-3-hydroxyacyl-CoA dehydrogenase / 3a,7a,12a-trihydroxy-5b-cholest-24-enoyl-CoA hydratase / enoyl-CoA hydratase 2: Mfe2 (123765087).
3) (3R,6Z,9Z,12Z,15Z,18Z,21Z)-3-Hydroxytetracosahexaenoyl-CoA => (6Z,9Z,12Z,15Z,18Z,21Z)-3-Oxotetracosahexaenoyl-CoA. (3R,6Z,9Z,12Z,15Z,18Z,21Z)-3-Hydroxytetracosahexaenoyl-CoA + NAD+ <=> (6Z,9Z,12Z,15Z,18Z,21Z)-3-Oxotetracosahexaenoyl-CoA + NADH + H+ (R07936, EC 1.1.1.-). Catalysed by (3R)-3-hydroxyacyl-CoA dehydrogenase / 3a,7a,12a-trihydroxy-5b-cholest-24-enoyl-CoA hydratase / enoyl-CoA hydratase 2: Mfe2.
4) (6Z,9Z,12Z,15Z,18Z,21Z)-3-Oxotetracosahexaenoyl-CoA => (4Z,7Z,10Z,13Z,16Z,19Z)-Docosahexaenoyl-CoA. (4Z,7Z,10Z,13Z,16Z,19Z)-Docosahexaenoyl-CoA + Acetyl-CoA <=> CoA + (6Z,9Z,12Z,15Z,18Z,21Z)-3-Oxotetracosahexaenoyl-CoA (R07937, EC 2.3.1.176). Catalysed by sterol carrier protein 2: 123762972.
5) New starting compound: (6Z,9Z,12Z,15Z,18Z)-Tetracosapentaenoyl-CoA => (2E,6Z,9Z,12Z,15Z,18Z)-Tetracosahexaenoyl-CoA. (6Z,9Z,12Z,15Z,18Z)-Tetracosapentaenoyl-CoA + Oxygen <=> (2E,6Z,9Z,12Z,15Z,18Z)-Tetracosahexaenoyl-CoA + Hydrogen peroxide (R07950, EC 1.3.3.6). Catalysed by acyl-CoA oxidase: 123757282, 123768430, 123769769.
6) (2E,6Z,9Z,12Z,15Z,18Z)-Tetracosahexaenoyl-CoA => (3R,6Z,9Z,12Z,15Z,18Z)-3-Hydroxytetracosapentaenoyl-CoA. (3R,6Z,9Z,12Z,15Z,18Z)-3-Hydroxytetracosapentaenoyl-CoA <=> (2E,6Z,9Z,12Z,15Z,18Z)-Tetracosahexaenoyl-CoA + H2O (R07951, EC 4.2.1.119). Catalysed by (3R)-3-hydroxyacyl-CoA dehydrogenase / 3a,7a,12a-trihydroxy-5b-cholest-24-enoyl-CoA hydratase / enoyl-CoA hydratase 2: Mfe2.
7) (3R,6Z,9Z,12Z,15Z,18Z)-3-Hydroxytetracosapentaenoyl-CoA => (6Z,9Z,12Z,15Z,18Z)-3-Oxotetracosapentaenoyl-CoA. (3R,6Z,9Z,12Z,15Z,18Z)-3-Hydroxytetracosapentaenoyl-CoA + NAD+ <=> (6Z,9Z,12Z,15Z,18Z)-3-Oxotetracosapentaenoyl-CoA + NADH + H+ (R07952, EC 1.1.1.-). Catalysed by (3R)-3-hydroxyacyl-CoA dehydrogenase / 3a,7a,12a-trihydroxy-5b-cholest-24-enoyl-CoA hydratase / enoyl-CoA hydratase 2: Mfe2.
8) (6Z,9Z,12Z,15Z,18Z)-3-Oxotetracosapentaenoyl-CoA => (4Z,7Z,10Z,13Z,16Z)-Docosapentaenoyl-CoA. (4Z,7Z,10Z,13Z,16Z)-Docosapentaenoyl-CoA + Acetyl-CoA <=> CoA + (6Z,9Z,12Z,15Z,18Z)-3-Oxotetracosapentaenoyl-CoA (R07953, EC 2.3.1.176). Catalysed by sterol carrier protein 2: 123762972.

Further reactions:
- Palmitoyl-CoA => 3-Oxostearoyl-CoA + CO2 + CoA. Malonyl-CoA + Palmitoyl-CoA <=> 3-Oxostearoyl-CoA + CoA + CO2 (R07758, EC 2.3.1.199). Catalysed by elongation of very long chain fatty acids protein 6: Baldspot (123772501).
- 3-Oxostearoyl-CoA + NADPH + H+ => NADP+ + 3-Hydroxyoctadecanoyl-CoA. 3-Oxostearoyl-CoA + NADPH + H+ <=> 3-Hydroxyoctadecanoyl-CoA + NADP+ (R07759, EC 1.1.1.330). Catalysed by 17beta-estradiol 17-dehydrogenase / very-long-chain 3-oxoacyl-CoA reductase: spidey (123768224).
- 3-Hydroxyoctadecanoyl-CoA => (2E)-Octadecenoyl-CoA. 3-Hydroxyoctadecanoyl-CoA <=> (2E)-Octadecenoyl-CoA + H2O (R07760, EC 4.2.1.134). Catalysed by very-long-chain (3R)-3-hydroxyacyl-CoA dehydratase: Hacd2 (123750506), 123754047.
- NADPH + H+ + (2E)-Octadecenoyl-CoA => Stearoyl-CoA. (2E)-Octadecenoyl-CoA + NADPH + H+ <=> Stearoyl-CoA + NADP+ (R07761, EC 1.3.1.93). Catalysed by very-long-chain enoyl-CoA reductase: Sc2 (123765086).
- Stearoyl-CoA => Oleoyl-CoA. Stearoyl-CoA + 2 Ferrocytochrome b5 + Oxygen + 2 H+ <=> Oleoyl-CoA + 2 Ferricytochrome b5 + 2 H2O (R02222, EC 1.14.19.1). Catalysed by stearoyl-CoA desaturase (Delta-9 desaturase): 123765219.
- Palmitoyl-CoA => Palmitoleoyl-CoA. Palmitoyl-CoA + 2 Ferrocytochrome b5 + Oxygen + 2 H+ <=> Palmitoleoyl-CoA + 2 Ferricytochrome b5 + 2 H2O (R12173, EC 1.14.19.1). Catalysed by stearoyl-CoA desaturase (Delta-9 desaturase): 123765219.

Other genes on the map:
- 123754342: bile acid-CoA:amino acid N-acyltransferase [K00659; EC 2.3.1.65, 3.1.2.27, 3.1.2.2]
- 123767691: elongation of very long chain fatty acids protein 4 [K10249; EC 2.3.1.199]
- 123759372: elongation of very long chain fatty acids protein 7 [K10250; EC 2.3.1.199]

Modules complete in this genome:
- Fatty acid elongation in endoplasmic reticulum (M00415)
- beta-Oxidation, peroxisome, VLCFA (M00861)
